Fatty acid beta-oxidation in Drymodes brunneopygia

Class: Lipid metabolism. Proteins placed by automatic annotation (unreviewed entries).

Member: carnitine O-palmitoyltransferase (EC 2.3.1.21); carnitine O-octanoyltransferase (EC 2.3.1.137). Genes: Cpt2 (DRYBRU_R07804, A0A7L3KTT3)
  (R)-carnitine + hexadecanoyl-CoA = O-hexadecanoyl-(R)-carnitine + CoA [RHEA:12661]
  octanoyl-CoA + (R)-carnitine = O-octanoyl-(R)-carnitine + CoA [RHEA:17177]
  4,8-dimethylnonanoyl-CoA + (R)-carnitine = O-4,8-dimethylnonanoyl-(R)-carnitine + CoA [RHEA:44860]
  (9Z)-tetradecenoyl-CoA + (R)-carnitine = O-(9Z)-tetradecenoyl-(R)-carnitine + CoA [RHEA:44848]
  eicosanoyl-CoA + (R)-carnitine = O-eicosanoyl-(R)-carnitine + CoA [RHEA:44844]
  dodecanoyl-CoA + (R)-carnitine = O-dodecanoyl-R-carnitine + CoA [RHEA:40279]
  tetradecanoyl-CoA + (R)-carnitine = O-tetradecanoyl-(R)-carnitine + CoA [RHEA:44832]
  (R)-carnitine + (9Z)-octadecenoyl-CoA = O-(9Z)-octadecenoyl-(R)-carnitine + CoA [RHEA:44856]
  (5Z)-tetradecenoyl-CoA + (R)-carnitine = O-(5Z)-tetradecenoyl-(R)-carnitine + CoA [RHEA:44852]
  decanoyl-CoA + (R)-carnitine = O-decanoyl-(R)-carnitine + CoA [RHEA:44828]
  (R)-carnitine + octadecanoyl-CoA = O-octadecanoyl-(R)-carnitine + CoA [RHEA:44840]
Member: enoyl-CoA hydratase (EC 4.2.1.17); long-chain-3-hydroxyacyl-CoA dehydrogenase (EC 1.1.1.211). Genes: Hadha (DRYBRU_R02919, A0A7L3KSV1)
  a (3S)-3-hydroxyacyl-CoA = a (2E)-enoyl-CoA + H2O [RHEA:16105]
  a 4-saturated-(3S)-3-hydroxyacyl-CoA = a (3E)-enoyl-CoA + H2O [RHEA:20724]
  (3S)-hydroxyhexadecanoyl-CoA + NAD(+) = 3-oxohexadecanoyl-CoA + NADH + H(+) [RHEA:31159]
  (3S)-hydroxydecanoyl-CoA + NAD(+) = 3-oxodecanoyl-CoA + NADH + H(+) [RHEA:31187]
  (3S)-hydroxyhexadecanoyl-CoA = (2E)-hexadecenoyl-CoA + H2O [RHEA:31163]
  (3S)-hydroxyoctanoyl-CoA + NAD(+) = 3-oxooctanoyl-CoA + NADH + H(+) [RHEA:31195]
  (3S)-3-hydroxydodecanoyl-CoA = (2E)-dodecenoyl-CoA + H2O [RHEA:31075]
  (3S)-hydroxytetradecanoyl-CoA + NAD(+) = 3-oxotetradecanoyl-CoA + NADH + H(+) [RHEA:31167]
  (3S)-hydroxyoctanoyl-CoA = (2E)-octenoyl-CoA + H2O [RHEA:31199]
  (3S)-3-hydroxydodecanoyl-CoA + NAD(+) = 3-oxododecanoyl-CoA + NADH + H(+) [RHEA:31179]
  1'-[1,2-di-(9Z,12Z-octadecadienoyl)-sn-glycero-3-phospho]-3'-[1-(9Z,12Z-octadecadienoyl)-sn-glycero-3-phospho]-glycerol + (9Z,12Z)-octadecadienoyl-CoA = 1',3'-bis-[1,2-di-(9Z,12Z-octadecadienoyl)-sn-glycero-3-phospho]-glycerol + CoA [RHEA:43672]
  a long-chain (3S)-3-hydroxy fatty acyl-CoA + NAD(+) = a long-chain 3-oxo-fatty acyl-CoA + NADH + H(+) [RHEA:52656]
  1'-[1,2-di-(9Z,12Z-octadecadienoyl)-sn-glycero-3-phospho]-3'-[1-(9Z,12Z-octadecadienoyl)-sn-glycero-3-phospho]-glycerol + (9Z)-octadecenoyl-CoA = 1'-[1,2-di-(9Z,12Z-octadecadienoyl)-sn-glycero-3-phospho]-3'-[1-(9Z,12Z-octadecadienoyl)-2-(9Z-octadecenoyl)-sn-glycero-3-phospho]-glycerol + CoA [RHEA:43676]
  1'-[1,2-di-(9Z,12Z-octadecadienoyl)-sn-glycero-3-phospho]-3'-[1-(9Z,12Z-octadecadienoyl)-sn-glycero-3-phospho]-glycerol + hexadecanoyl-CoA = 1'-[1,2-di-(9Z,12Z-octadecadienoyl)-sn-glycero-3-phospho]-3'-[1-(9Z,12Z-octadecadienoyl)-2-hexadecanoyl-sn-glycero-3-phospho]-glycerol + CoA [RHEA:43680]
Member: carnitine O-octanoyltransferase (EC 2.3.1.137). Genes: Crot (DRYBRU_R07933, A0A7L3K904)
  octanoyl-CoA + (R)-carnitine = O-octanoyl-(R)-carnitine + CoA [RHEA:17177]
  4,8-dimethylnonanoyl-CoA + (R)-carnitine = O-4,8-dimethylnonanoyl-(R)-carnitine + CoA [RHEA:44860]
